AGORA2 Scardovia wiggsiae F0424, a genome-scale metabolic model of Scardovia wiggsiae F0424: subsystems with one or two reactions

Tryptophan metabolism
- 2 Acetyl-CoA ⇌ Acetoacetyl-CoA + CoA in the cytosol. Acetyl Coenzyme A C-Acetyltransferase (EC 2.3.1.9), encoded by HMPREF9156_RS0104130 or HMPREF9156_RS0104130.

Glutathione metabolism
- L-cysteinylglycine + H2O → L-cysteine + Glycine in the cytosol. Alanyl Aminopeptidase (Cys-Gly) (EC 3.4.11.1, 3.4.11.2, 3.4.11.23, 3.4.13.-, 3.4.13.18), encoded by HMPREF9156_RS0103655 or HMPREF9156_RS0104515.
- L-cysteinylglycine + L-glutamate → Reduced glutathione + H2O in the cytosol. Gamma-glutamyltransferase (EC 2.3.2.2), no gene assigned.

Pentose and glucuronate interconversions
- L-arabinose ⇌ L-Ribulose in the cytosol. L-arabinose isomerase (EC 5.3.1.4), encoded by HMPREF9156_RS0105875.
- L-Ribulose 5-phosphate ⇌ D-xylulose 5-phosphate(2-) in the cytosol. L-ribulose-phosphate 4-epimerase (EC 5.1.3.4), encoded by HMPREF9156_RS0105880.

Butanoate metabolism
- R R 2 3 Butanediol + NAD+ ⇌ (R)-Acetoin + H+ + NADH in the cytosol. R R butanediol dehydrogenase (EC 1.1.1.4), encoded by HMPREF9156_RS0100070.

Biotin metabolism
- Holocarboxylase (biotin covalent bound to Lys residue of apoC) + ATP + Bicarbonate → ADP + Carboxybiotin-carboxyl-carrier protein + H+ + phosphate in the cytosol. biotin-carboxyl-carrier-protein:carbon-dioxide ligase (ADP-forming), encoded by unknown genes and HMPREF9156_RS0104665 and HMPREF9156_RS0104665.

Benzoate degradation
- 2-Carboxy-2,5-dihydro-5-oxofuran-2-acetate + H+ → 5-Oxo-4,5-dihydrofuran-2-acetate + CO2 in the cytosol. 4-carboxymuconolactone decarboxylase (EC 4.1.1.44), encoded by HMPREF9156_RS0103135.

Heme synthesis
- Coproporphyrinogen III + 2 H+ + O2 → 2 CO2 + 2 H2O + Protoporphyrinogen IX in the cytosol. Coproporphyrinogen Oxidase (O2 Required) (EC 1.3.3.3), encoded by HMPREF9156_RS0102930.

Pyrimidine catabolism
- dUTP + H2O → dUMP + H+ + Diphosphate in the cytosol. DUTP Diphosphatase (EC 3.6.1.-, 3.6.1.23, 3.6.1.9), encoded by HMPREF9156_RS0102345.
- CMP + H2O → Cytidine + phosphate in the cytosol. 5-Nucleotidase (CMP) (EC 3.1.3.5, 3.1.3.91), no gene assigned.

Glyoxylate and dicarboxylate metabolism
- ATP + D-xylulose → ADP + H+ + D-Xylulose 1-phosphate in the cytosol. Ketohexokinase (D-Xylulose) (EC 2.7.1.5), no gene assigned.
- D-Xylulose 1-phosphate ⇌ Dihydroxyacetone phosphate + glycolaldehyde in the cytosol. D-Fructose 1-Phosphate D-Glyceraldehyde-3-Phosphate-Lyase (EC 4.1.2.19), no gene assigned.

Urea cycle
- L-Glutamate 5-semialdehyde → 1-Pyrroline-5-carboxylate + H2O + H+ in the cytosol. L-Glutamate 5-Semialdehyde Dehydratase (Spontaneous), no gene assigned.
- Carbamoyl phosphate + Ornithine ⇌ L-citrulline + H+ + phosphate in the cytosol. ornithine carbamoyltransferase (EC 2.1.3.3), encoded by HMPREF9156_RS0100880.

Lipopolysaccharide biosynthesis
- phosphate + Sucrose ⇌ D-Fructose + D-Glucose 1-phosphate in the cytosol. Glucosyltransferase IV, reversible (EC 2.4.1.-), encoded by HMPREF9156_RS0105580.

tRNA Charging
- ATP + L-glutamate + tRNA (Glu) → AMP + L-Glutamyl-tRNA(Glu) + Diphosphate in the cytosol. Glutamyl-tRNA synthetase (EC 6.1.1.17), encoded by HMPREF9156_RS0100555.

Miscellaneous
- CO2 + H2O ⇌ H+ + Bicarbonate in the cytosol. Carboxylic Acid Dissociation (EC 4.2.1.1), no gene assigned.

Histidine metabolism
- 2-Oxoglutarate + L-Histidinol phosphate ⇌ L-glutamate + 3-(Imidazol-4-yl)-2-oxopropyl phosphate in the cytosol. Histidinol-phosphate aminotransferase (EC 2.6.1.9), encoded by HMPREF9156_RS0104770 and unknown gene.

Lysine metabolism
- L-2-Amino-6-oxopimelate → H2O + H+ + 2,3,4,5-Tetrahydrodipicolinate in the cytosol. L-2-Amino-6-oxopimelate conversion to 2,3,4,5-Tetrahydrodipicolinate (spontaneous), no gene assigned.

Oxidative phosphorylation
- H2O + Diphosphate → H+ + 2 phosphate in the cytosol. Inorganic Diphosphatase (EC 3.6.1.1), encoded by HMPREF9156_RS0105345.

Lipoate metabolism
- ATP + Lipoate ⇌ lipoyl-AMP(1-) + Diphosphate in the cytosol. RE1944 (EC 2.3.1.65), encoded by HMPREF9156_RS0100820.

Nucleotide sugar metabolism
- dTDP-glucose(2-) → dTDP-4-dehydro-6-deoxy-alpha-D-glucose(2-) + H2O in the cytosol. DTDPglucose 4, 6-Dehydratase (EC 4.2.1.46), encoded by HMPREF9156_RS0100495.

ROS detoxification
- Hydrogen peroxide + Reduced thioredoxin → 2 H2O + Oxidized thioredoxin in the cytosol. hydrogen peroxide reductase (thioredoxin) (EC 1.11.1.7), encoded by HMPREF9156_RS0100790.

Thiamine metabolism
- ATP + Thiamin → AMP + H+ + Thiamine diphosphate in the cytosol. Thiamin Pyrophosphokinase (Ec 2.7.6.2), encoded by HMPREF9156_RS0102035.

Others
- H2O + Peptide-L-methionine + Oxidized thioredoxin ⇌ Peptide-L-methionine (R)-S-oxide + Reduced thioredoxin in the cytosol. Peptide-methionine thioredoxin-disulfide S-oxidoreductase, encoded by HMPREF9156_RS0101165.

Sulfur metabolism
- H+ + NADPH + Oxidized thioredoxin ⇌ NADP+ + Reduced thioredoxin in the cytosol. Thioredoxin reductase (EC 1.8.1.9), encoded by HMPREF9156_RS0105980.

Tyrosine metabolism
- 2-Oxoglutarate + L-tyrosine ⇌ 3-(4-hydroxyphenyl)pyruvate + L-glutamate in the cytosol. Tyrosine Transaminase (EC 2.6.1.1, 2.6.1.5, 2.6.1.57, 2.6.1.9), encoded by HMPREF9156_RS0100725 or (HMPREF9156_RS0104770 and unknown gene).